Organism: Bordetella pertussis 18323. Proteins placed by automatic annotation (unreviewed entries).

Sub-pathway: acetyl-CoA from acetate
Step 1 of 2: acetate kinase (EC 2.7.2.1). Genes: ackA (BN118_1342, A0A0T7CMK7)
  acetate + ATP = acetyl phosphate + ADP [RHEA:11352]

Pathway: acetyl-CoA biosynthesis (metabolic intermediate biosynthesis) in Bordetella pertussis 18323.
